Malonyl-CoA biosynthesis in Arboricoccus pini

Class: Lipid metabolism. Proteins placed by automatic annotation (unreviewed entries).

Sub-pathway: malonyl-CoA from acetyl-CoA
Step 1 of 1: biotin carboxylase (EC 6.3.4.14). Genes: SAMN07250955_10287 (A0A212QNV6)
  N(6)-biotinyl-L-lysyl-[protein] + hydrogencarbonate + ATP = N(6)-carboxybiotinyl-L-lysyl-[protein] + ADP + phosphate + H(+) [RHEA:13501]
Step 1 of 1: acetyl-CoA carboxytransferase (EC 2.1.3.15). Genes: accD (SAMN07250955_10696, A0A212R776), accA (SAMN07250955_106196, A0A212R8K1)
  N(6)-carboxybiotinyl-L-lysyl-[protein] + acetyl-CoA = N(6)-biotinyl-L-lysyl-[protein] + malonyl-CoA [RHEA:54728]
